Steroid degradation - Komagataeibacter oboediens
KEGG pathway koi00984
Organism: Komagataeibacter oboediens (Prokaryotes > Bacteria > Alphaproteobacteria > Komagataeibacter)
The steps and any description are KEGG's general ones. This genome's genes are matched to them by orthology.
Class: Metabolism > Xenobiotics biodegradation and metabolism

[Reactions]
- Testosterone => Androstenedione. Testosterone + NAD+ <=> Androstenedione + NADH + H+ (R01836, EC 1.1.1.51). Catalysed by 3(or 17)beta-hydroxysteroid dehydrogenase: LV478_10085.
- Testosterone => Androstenedione. Testosterone + NADP+ <=> Androstenedione + NADPH + H+ (R01838, EC 1.1.1.51). Catalysed by 3(or 17)beta-hydroxysteroid dehydrogenase: LV478_10085.
- Epiandrosterone => 5alpha-Androstane-3,17-dione. Epiandrosterone + NAD+ <=> 5alpha-Androstane-3,17-dione + NADH + H+ (R09956, EC 1.1.1.51). Catalysed by 3(or 17)beta-hydroxysteroid dehydrogenase: LV478_10085.
- Dehydroepiandrosterone => 5-Androstene-3,17-dione. Dehydroepiandrosterone + NAD+ <=> 5-Androstene-3,17-dione + NADH + H+ (R09957, EC 1.1.1.51). Catalysed by 3(or 17)beta-hydroxysteroid dehydrogenase: LV478_10085.
